# Peptidoglycan biosynthesis - Streptococcus dysgalactiae subsp. equisimilis RE378
KEGG pathway sda00550
Organism: Streptococcus dysgalactiae subsp. equisimilis RE378 (Prokaryotes > Bacteria > Bacilli > Streptococcus)
Derived from the reference map by orthology, which does not show that the pathway is active here.
Class: Metabolism > Glycan biosynthesis and metabolism

Peptidoglycan is a macromolecule made of long aminosugar strands cross-linked by short peptides. It forms the cell wall in bacteria surrounding the cytoplasmic membrane. The glycan strands are typically comprised of repeating N-acetylglucosamine (GlcNAc) and N-acetylmuramic acid (MurNAc) disaccharides. Each MurNAc is linked to a peptide of three to five amino acid residues. Disaccharide subunits are first assembled on the cytoplasmic side of the bacterial membrane on a polyisoprenoid anchor (lipid I and II). Polymerization of disaccharide subunits by transglycosylases and cross-linking of glycan strands by transpeptidases occur on the other side of the membrane. Bacterial cell wall biosynthesis inhibitors form a major class of antibiotics.

Reactions:
- UDP-N-acetyl-alpha-D-glucosamine => UDP-N-acetyl-3-(1-carboxyvinyl)-D-glucosamine. Phosphoenolpyruvate + UDP-N-acetyl-alpha-D-glucosamine <=> UDP-N-acetyl-3-(1-carboxyvinyl)-D-glucosamine + Orthophosphate (R00660, EC 2.5.1.7). Catalysed by UDP-N-acetylglucosamine 1-carboxyvinyltransferase: murA (GGS_0705), murZ (GGS_1283).
- UDP-N-acetyl-3-(1-carboxyvinyl)-D-glucosamine => UDP-N-acetylmuramate. UDP-N-acetylmuramate + NAD+ <=> UDP-N-acetyl-3-(1-carboxyvinyl)-D-glucosamine + NADH + H+ (R03191, EC 1.3.1.98). Catalysed by UDP-N-acetylmuramate dehydrogenase: murB (GGS_0843).
- UDP-N-acetylmuramate => UDP-N-acetylmuramoyl-L-alanine. ATP + UDP-N-acetylmuramate + L-Alanine <=> ADP + Orthophosphate + UDP-N-acetylmuramoyl-L-alanine (R03193, EC 6.3.2.8). Catalysed by UDP-N-acetylmuramate--alanine ligase: murC (GGS_0392).
- UDP-N-acetylmuramoyl-L-alanine => UDP-N-acetylmuramoyl-L-alanyl-D-glutamate. ATP + UDP-N-acetylmuramoyl-L-alanine + D-Glutamate <=> ADP + Orthophosphate + UDP-N-acetylmuramoyl-L-alanyl-D-glutamate (R02783, EC 6.3.2.9). Catalysed by UDP-N-acetylmuramoylalanine--D-glutamate ligase: murD (GGS_1377).
- UDP-N-acetylmuramoyl-L-alanyl-D-glutamate => UDP-N-acetylmuramoyl-L-alanyl-gamma-D-glutamyl-L-lysine. ATP + UDP-N-acetylmuramoyl-L-alanyl-D-glutamate + L-Lysine <=> ADP + Orthophosphate + UDP-N-acetylmuramoyl-L-alanyl-gamma-D-glutamyl-L-lysine (R02786, EC 6.3.2.7). Catalysed by UDP-N-acetylmuramoyl-L-alanyl-D-glutamate-L-lysine ligase: murE (GGS_0424).
- UDP-N-acetylmuramoyl-L-alanyl-gamma-D-glutamyl-L-lysine + D-Alanyl-D-alanine => UDPMurNAc(oyl-L-Ala-D-gamma-Glu-L-Lys-D-Ala-D-Ala). ATP + UDP-N-acetylmuramoyl-L-alanyl-gamma-D-glutamyl-L-lysine + D-Alanyl-D-alanine <=> ADP + Orthophosphate + UDPMurNAc(oyl-L-Ala-D-gamma-Glu-L-Lys-D-Ala-D-Ala) (R04573, EC 6.3.2.10). Catalysed by UDP-N-acetylmuramoyl-tripeptide--D-alanyl-D-alanine ligase: murF (GGS_1333).
- UDPMurNAc(oyl-L-Ala-D-gamma-Glu-L-Lys-D-Ala-D-Ala) + di-trans,poly-cis-Undecaprenyl phosphate => MurAc(oyl-L-Ala-D-gamma-Glu-L-Lys-D-Ala-D-Ala)-diphospho-undecaprenol. UDPMurNAc(oyl-L-Ala-D-gamma-Glu-L-Lys-D-Ala-D-Ala) + di-trans,poly-cis-Undecaprenyl phosphate <=> UMP + MurAc(oyl-L-Ala-D-gamma-Glu-L-Lys-D-Ala-D-Ala)-diphospho-undecaprenol (R05629, EC 2.7.8.13). Catalysed by phospho-N-acetylmuramoyl-pentapeptide-transferase: mraY (GGS_1554).
- MurAc(oyl-L-Ala-D-gamma-Glu-L-Lys-D-Ala-D-Ala)-diphospho-undecaprenol => Undecaprenyl-diphospho-N-acetylmuramoyl-(N-acetylglucosamine)-L-alanyl-gamma-D-glutamyl-L-lysyl-D-alanyl-D-alanine. MurAc(oyl-L-Ala-D-gamma-Glu-L-Lys-D-Ala-D-Ala)-diphospho-undecaprenol + UDP-N-acetyl-alpha-D-glucosamine <=> Undecaprenyl-diphospho-N-acetylmuramoyl-(N-acetylglucosamine)-L-alanyl-gamma-D-glutamyl-L-lysyl-D-alanyl-D-alanine + UDP (R05662, EC 2.4.1.227). Catalysed by UDP-N-acetylglucosamine--N-acetylmuramyl-(pentapeptide) pyrophosphoryl-undecaprenol N-acetylglucosamine transferase: murG (GGS_1376).
- Undecaprenyl-diphospho-N-acetylmuramoyl-(N-acetylglucosamine)-L-alanyl-gamma-D-glutamyl-L-lysyl-D-alanyl-D-alanine => Undecaprenyl-diphospho-N-acetylmuramoyl-(N-acetylglucosamine)-L-alanyl-D-isoglutaminyl-L-lysyl-D-alanyl-D-alanine. ATP + Undecaprenyl-diphospho-N-acetylmuramoyl-(N-acetylglucosamine)-L-alanyl-gamma-D-glutamyl-L-lysyl-D-alanyl-D-alanine + Ammonia <=> ADP + Orthophosphate + Undecaprenyl-diphospho-N-acetylmuramoyl-(N-acetylglucosamine)-L-alanyl-D-isoglutaminyl-L-lysyl-D-alanyl-D-alanine (R05030, EC 6.3.5.13). Catalysed by lipid II isoglutaminyl synthase (glutamine-hydrolysing): GGS_1126; lipid II isoglutaminyl synthase (glutamine-hydrolysing): GGS_1125.
- Undecaprenyl-diphospho-N-acetylmuramoyl-(N-acetylglucosamine)-L-alanyl-gamma-D-glutamyl-L-lysyl-D-alanyl-D-alanine => Undecaprenyl-diphospho-N-acetylmuramoyl-(N-acetylglucosamine)-L-alanyl-gamma-D-glutamyl-L-lysyl-(L-alanyl)-D-alanyl-D-alanine. L-Alanyl-tRNA + Undecaprenyl-diphospho-N-acetylmuramoyl-(N-acetylglucosamine)-L-alanyl-gamma-D-glutamyl-L-lysyl-D-alanyl-D-alanine <=> tRNA(Ala) + Undecaprenyl-diphospho-N-acetylmuramoyl-(N-acetylglucosamine)-L-alanyl-gamma-D-glutamyl-L-lysyl-(L-alanyl)-D-alanyl-D-alanine (R08779, EC 2.3.2.10). Catalysed by serine/alanine adding enzyme: murM (GGS_0612), murM (GGS_0917).
- Undecaprenyl-diphospho-N-acetylmuramoyl-(N-acetylglucosamine)-L-alanyl-gamma-D-glutamyl-L-lysyl-(L-alanyl)-D-alanyl-D-alanine => Undecaprenyl-diphospho-N-acetylmuramoyl-(N-acetylglucosamine)-L-alanyl-gamma-D-glutamyl-L-lysyl-(L-alanyl-L-alanyl)-D-alanyl-D-alanine. L-Alanyl-tRNA + Undecaprenyl-diphospho-N-acetylmuramoyl-(N-acetylglucosamine)-L-alanyl-gamma-D-glutamyl-L-lysyl-(L-alanyl)-D-alanyl-D-alanine <=> tRNA(Ala) + Undecaprenyl-diphospho-N-acetylmuramoyl-(N-acetylglucosamine)-L-alanyl-gamma-D-glutamyl-L-lysyl-(L-alanyl-L-alanyl)-D-alanyl-D-alanine (R08780, EC 2.3.2.-). Catalysed by alanine adding enzyme: murN (GGS_0611).
- UDP-N-acetylmuramoyl-L-alanyl-gamma-D-glutamyl-meso-2,6-diaminopimelate + D-Alanyl-D-alanine => UDP-N-acetylmuramoyl-L-alanyl-D-glutamyl-6-carboxy-L-lysyl-D-alanyl-D-alanine. ATP + UDP-N-acetylmuramoyl-L-alanyl-gamma-D-glutamyl-meso-2,6-diaminopimelate + D-Alanyl-D-alanine <=> ADP + Orthophosphate + UDP-N-acetylmuramoyl-L-alanyl-D-glutamyl-6-carboxy-L-lysyl-D-alanyl-D-alanine (R04617, EC 6.3.2.10). Catalysed by UDP-N-acetylmuramoyl-tripeptide--D-alanyl-D-alanine ligase: murF.
- UDP-N-acetylmuramoyl-L-alanyl-D-glutamyl-6-carboxy-L-lysyl-D-alanyl-D-alanine + di-trans,poly-cis-Undecaprenyl phosphate => Undecaprenyl-diphospho-N-acetylmuramoyl-L-alanyl-D-glutamyl-meso-2,6-diaminopimeloyl-D-alanyl-D-alanine. UDP-N-acetylmuramoyl-L-alanyl-D-glutamyl-6-carboxy-L-lysyl-D-alanyl-D-alanine + di-trans,poly-cis-Undecaprenyl phosphate <=> UMP + Undecaprenyl-diphospho-N-acetylmuramoyl-L-alanyl-D-glutamyl-meso-2,6-diaminopimeloyl-D-alanyl-D-alanine (R05630, EC 2.7.8.13). Catalysed by phospho-N-acetylmuramoyl-pentapeptide-transferase: mraY.
- Undecaprenyl-diphospho-N-acetylmuramoyl-L-alanyl-D-glutamyl-meso-2,6-diaminopimeloyl-D-alanyl-D-alanine => Undecaprenyl-diphospho-N-acetylmuramoyl-(N-acetylglucosamine)-L-alanyl-D-glutamyl-meso-2,6-diaminopimeloyl-D-alanyl-D-alanine. Undecaprenyl-diphospho-N-acetylmuramoyl-L-alanyl-D-glutamyl-meso-2,6-diaminopimeloyl-D-alanyl-D-alanine + UDP-N-acetyl-alpha-D-glucosamine <=> Undecaprenyl-diphospho-N-acetylmuramoyl-(N-acetylglucosamine)-L-alanyl-D-glutamyl-meso-2,6-diaminopimeloyl-D-alanyl-D-alanine + UDP (R05032, EC 2.4.1.227). Catalysed by UDP-N-acetylglucosamine--N-acetylmuramyl-(pentapeptide) pyrophosphoryl-undecaprenol N-acetylglucosamine transferase: murG.
- UDP-N-acetyl-3-(1-carboxyvinyl)-D-glucosamine => UDP-N-acetylmuramate. UDP-N-acetylmuramate + NADP+ <=> UDP-N-acetyl-3-(1-carboxyvinyl)-D-glucosamine + NADPH + H+ (R03192, EC 1.3.1.98). Catalysed by UDP-N-acetylmuramate dehydrogenase: murB.
- D-Alanine <=> D-Alanyl-D-alanine. ATP + 2 D-Alanine <=> ADP + Orthophosphate + D-Alanyl-D-alanine (R01150, EC 6.3.2.4). Catalysed by D-alanine-D-alanine ligase: ddl (GGS_1334).
- trans,trans-Farnesyl diphosphate => di-trans,poly-cis-Undecaprenyl diphosphate. trans,trans-Farnesyl diphosphate + 8 Isopentenyl diphosphate <=> di-trans,poly-cis-Undecaprenyl diphosphate + 8 Diphosphate (R06447, EC 2.5.1.31). Catalysed by undecaprenyl diphosphate synthase: uppS (GGS_0224).
- di-trans,poly-cis-Undecaprenyl diphosphate => di-trans,poly-cis-Undecaprenyl phosphate. di-trans,poly-cis-Undecaprenyl diphosphate + H2O <=> di-trans,poly-cis-Undecaprenyl phosphate + Orthophosphate (R05627, EC 3.6.1.27). Catalysed by undecaprenyl-diphosphatase: bacA (GGS_0332).

Other genes on the map:
- pbp1A (GGS_1544): multimodular transpeptidase-transglycosylase [K05366; EC 2.4.99.28, 3.4.16.4]
- pbp2 (GGS_1871): putative penicillin-binding protein 2a [K12555; EC 2.4.99.28, 3.4.16.4]
- ftsW (GGS_0598): cell division protein [K03588; EC 2.4.99.28]
- ftsW (GGS_0672): cell division protein FtsW [K05837; EC 2.4.99.28]
- dacA (GGS_0341): putative D-alanyl-D-alanine carboxypeptidase [K07258; EC 3.4.16.4]
- dacA1 (GGS_0834): putative D,D-carboxypeptidase [K07258; EC 3.4.16.4]
- GGS_1649: putative N-acetyl-muramidase [K07260; EC 3.4.17.14]
- pbp1b (GGS_0121): multimodular transpeptidase-transglycosylase [K03693]
- ftsI (GGS_1336): cell division protein [K00687]
- ftsI (GGS_1555): division specific D,D-transpeptidase [K12556]
